Predicted complex LUM-ZNF488
Organism: Homo sapiens
Complex Portal accession: CPX-24080

Components:
- LUM (Lumican, UniProt P51884)
- ZNF488 (Zinc finger protein 488, UniProt Q96MN9)

hu.MAP: huMAP3_03439.1
Evidence: machine learning method evidence used in automatic assertion (ECO:0008004)